Organism: Arabidopsis thaliana
Source: MapMan bin assignment (Mercator4 X4, Ensembl Plants 39)

Genes assigned to this bin (3):
- GLX1 (glyoxalase/bleomycin resistance protein/dioxygenase superfamily protein)
- AT1G67280 (Glyoxalase/Bleomycin resistance protein/Dioxygenase superfamily protein)
- AT1G08110 (lactoylglutathione lyase family protein / glyoxalase I family protein)

MapMan bin: Cellular respiration > glycolysis > methylglyoxal degradation > GLX1 lactoyl-glutathione lyase
Identifier: 2.1.3.1
Parent bin: Cellular respiration > glycolysis > methylglyoxal degradation
